Pathway: Pyruvate metabolism - Haloquadratum walsbyi C23
KEGG pathway hwc00620
Organism: Haloquadratum walsbyi C23 (Prokaryotes > Archaea > Methanobacteriota > Haloquadratum)
Genes are placed on KEGG's reference pathway by orthology. The organism may not use every step.
Class: Metabolism > Carbohydrate metabolism

## CAM (Crassulacean acid metabolism), dark (module M00168, complete in this genome)
1) Phosphoenolpyruvate + CO2 => Oxaloacetate. Orthophosphate + Oxaloacetate <=> H2O + Phosphoenolpyruvate + CO2 (R00345, EC 4.1.1.31). Catalysed by phosphoenolpyruvate carboxylase: ppc (Hqrw_3759).
2) Oxaloacetate <=> (S)-Malate. (S)-Malate + NAD+ <=> Oxaloacetate + NADH + H+ (R00342, EC 1.1.1.37). Catalysed by malate dehydrogenase: mdh (Hqrw_3988).

## Further reactions
- Pyruvate <=> Acetyl-CoA. 2 Reduced ferredoxin + Acetyl-CoA + CO2 + 2 H+ <=> 2 Oxidized ferredoxin + Pyruvate + CoA (R01196, EC 1.2.7.1, 1.2.7.11). Catalysed by pyruvate ferredoxin oxidoreductase alpha subunit: porA (Hqrw_3880); pyruvate ferredoxin oxidoreductase beta subunit: porB (Hqrw_3879); 2-oxoglutarate/2-oxoacid ferredoxin oxidoreductase subunit alpha: korA (Hqrw_1637); 2-oxoglutarate/2-oxoacid ferredoxin oxidoreductase subunit beta: korB (Hqrw_1636).
- (S)-Malate <=> Pyruvate + CO2. (S)-Malate + NADP+ <=> Pyruvate + CO2 + NADPH + H+ (R00216, EC 1.1.1.40). Catalysed by malate dehydrogenase (oxaloacetate-decarboxylating)(NADP+): maeB (Hqrw_3088).
- Pyruvate <=> Phosphoenolpyruvate. ATP + Pyruvate + H2O <=> AMP + Phosphoenolpyruvate + Orthophosphate (R00199, EC 2.7.9.2). Catalysed by pyruvate, water dikinase: ppsA2 (Hqrw_3370), ppsA1 (Hqrw_1676).
- Phosphoenolpyruvate => Pyruvate. ATP + Pyruvate <=> ADP + Phosphoenolpyruvate (R00200, EC 2.7.1.40). Catalysed by pyruvate kinase: pykA (Hqrw_1679).
- Acetyl phosphate => Acetate. Acetyl phosphate + H2O <=> Acetate + Orthophosphate (R00317, EC 3.6.1.7). Catalysed by acylphosphatase: acyP (Hqrw_1622).
- Acetate <=> Acetyl adenylate. ATP + Acetate <=> Diphosphate + Acetyl adenylate (R00316, EC 6.2.1.1). Catalysed by acetyl-CoA synthetase: acs1 (Hqrw_1639).
- Acetyl adenylate <=> Acetyl-CoA. Acetyl adenylate + CoA <=> AMP + Acetyl-CoA (R00236, EC 6.2.1.1). Catalysed by acetyl-CoA synthetase: acs1.
- Acetyl-CoA => Acetoacetyl-CoA. 2 Acetyl-CoA <=> CoA + Acetoacetyl-CoA (R00238, EC 2.3.1.9). Catalysed by acetyl-CoA C-acetyltransferase: acaB1 (Hqrw_1699), acaB2 (Hqrw_2551).
- Acetyl-CoA => Malonyl-CoA. ATP + Acetyl-CoA + HCO3- <=> ADP + Orthophosphate + Malonyl-CoA (R00742, EC 6.4.1.2). Catalysed by acetyl-CoA/propionyl-CoA/long-chain acyl-CoA carboxylase, biotin carboxylase, biotin carboxyl carrier protein: pccA (Hqrw_3306).
- Acetyl-CoA => alpha-Isopropylmalate. alpha-Isopropylmalate + CoA <=> Acetyl-CoA + 3-Methyl-2-oxobutanoic acid + H2O (R01213, EC 2.3.3.13). Catalysed by 2-isopropylmalate synthase: leuA1 (Hqrw_3051).
- Phosphoenolpyruvate => Pyruvate. Nucleoside triphosphate + Pyruvate <=> NDP + Phosphoenolpyruvate (R02320, EC 2.7.1.40). Catalysed by pyruvate kinase: pykA.
- (S)-Malate <=> Fumarate. (S)-Malate <=> Fumarate + H2O (R01082, EC 4.2.1.2). Catalysed by fumarate hydratase, class II: fumC (Hqrw_2768).
- (S)-Lactate => Acetate. (S)-Lactate + Oxygen <=> Acetate + CO2 + H2O (R00319, EC 1.13.12.4). Catalysed by lactate 2-monooxygenase: Hqrw_3236.
- Acetaldehyde <=> Acetate. Acetaldehyde + NAD+ + H2O <=> Acetate + NADH + H+ (R00710, EC 1.2.1.3). Catalysed by aldehyde dehydrogenase (NAD+): aldH2 (Hqrw_2140).
- (R)-S-Lactoylglutathione => (R)-Lactate. (R)-S-Lactoylglutathione + H2O <=> Glutathione + (R)-Lactate (R01736, EC 3.1.2.6). Catalysed by hydroxyacylglutathione hydrolase: Hqrw_2753.
- (R)-S-Lactoylglutathione <=> Methylglyoxal. (R)-S-Lactoylglutathione <=> Glutathione + Methylglyoxal (R02530, EC 4.4.1.5). Catalysed by lactoylglutathione lyase: Hqrw_1716, Hqrw_1843.

## Modules complete in this genome
- CAM (Crassulacean acid metabolism), dark (M00168)
